EMBL GEMs Cetobacterium ceti ATCC 700028: genome-scale metabolic model of Cetobacterium ceti ATCC 700028
Built automatically with CarveMe from the RefSeq genome (Machado et al. 2018, PMID 30192979).

The model has 1337 reactions, 996 metabolites and 574 genes. Metabolites by compartment: cytosol 675, periplasm 165, extracellular space 156.
The model file names no subsystems; reactions are grouped by the subsystem or pathway that their identifiers have in BiGG, VMH, KEGG or MetaCyc, so a group may be only a fragment of its pathway.

Subsystems (reactions, genes):
- Exchange and demand reactions: 156, 0
- Glycerophospholipid metabolism: 133, 16
- Transport, Inner Membrane: 107, 47
- Nucleotide Salvage Pathway: 100, 47
- Cell Envelope Biosynthesis: 94, 35
- Cofactor and Prosthetic Group Biosynthesis: 85, 66
- Transport: 76, 93
- Transport, Outer Membrane Porin: 65, 2
- Alternate Carbon Metabolism: 61, 54
- Lipopolysaccharide Biosynthesis / Recycling: 49, 24
- Transport, extracellular: 33, 21
- Arginine and proline metabolism: 24, 18
- Purine and Pyrimidine Biosynthesis: 22, 22
- Glycolysis / Gluconeogenesis: 18, 23
- Inorganic Ion Transport and Metabolism: 16, 8
- Transport, Outer Membrane: 14, 3
- Pentose phosphate pathway: 13, 11
- Cysteine Metabolism: 12, 12
- Methionine Metabolism: 12, 9
- Reactions with no subsystem: 12, 14
- Membrane Lipid Metabolism: 11, 4
- Pyruvate metabolism: 11, 14
- Tyrosine, Tryptophan, and Phenylalanine Metabolism: 11, 12
- Alanine and Aspartate Metabolism: 9, 9
- Glycine and Serine Metabolism: 9, 10
- Membrane Metabolism: 9, 0
- Folate Metabolism: 8, 6
- Nucleotides and nucleic acids: 7, 3
- Citric Acid Cycle: 7, 11
- Threonine and Lysine Metabolism: 7, 6
- 4 hydroxyphenylacetate catabolism: 6, 1
- Energy Metabolism: 6, 8
- Aromatic Compounds Degradation, B Ketoadipate pathway: 5, 2
- Murein Recycling: 5, 8
- Methylglyoxal Metabolism: 5, 5
- Fatty Acid Metabolism: 5, 0
- Amino acids and related molecules: 5, 2
- NAD Metabolism: 5, 5
- Vitamins and Cofactor Biosynthesis: 4, 3
- Amino Acid Metabolism: 4, 4
- Nitrogen metabolism: 4, 4
- Pyrimidine metabolism: 4, 4
- Glutamate metabolism: 4, 6
- Nucleotides: 3, 1
- TCA cycle: 3, 2
- Aromatic Compound degradation: 3, 0
- Butanoate metabolism: 3, 3
- Oxidative Phosphorylation: 3, 7
- Central Metabolism: 3, 3
- Valine, leucine, and isoleucine metabolism: 3, 3
- Murein Biosynthesis: 3, 3
- Anaplerotic Reactions: 3, 2
- Propanoate metabolism: 2, 0
- Nucleotide Metabolism: 2, 2
- Alternate Carbon and Nitrogen source, Amines and Polyamines Metabolism: 2, 1
- Purine metabolism: 2, 2
- Secondary transporters: 2, 1
- Folate biosynthesis: 2, 3
- Riboflavin metabolism: 2, 2
- Lysine metabolism: 2, 1
- Fatty acid activation: 2, 0
- Nitrite metabolism: 2, 2
- Sulfur metabolism: 2, 0
- Biomass and maintenance functions: 2, 3
- Glycine, serine, alanine, and threonine metabolism: 2, 1
- Tyrosine metabolism: 1, 0
- Vitamins & Cofactor Biosynthesis: 1, 1
- Pyruvate Met: 1, 1
- 1 2 Propanediol Catabolism: 1, 1
- beta-Alanine metabolism: 1, 0
- ATP-driven transport: 1, 3
- ARG transport: 1, 1
- Glycine, serine and threonine metabolism: 1, 0
- Other Amino Acid Metabolism: 1, 2
- Pyrimidine catabolism: 1, 1
- Fatty acid synthesis: 1, 0
- Galactose metabolism: 1, 1
- Putative Transporters: 1, 1
- Glycerolipid metabolism: 1, 1
- Glyoxylate Metabolism: 1, 1
- Starch and sucrose metabolism: 1, 1
- Photosynthesis: 1, 1
- Inositol Metabolism: 1, 0
- Nicotinate and nicotinamide metabolism: 1, 1
- Nitrate Reduction Pathway: 1, 3
- Histidine metabolism: 1, 1
- Fructose and mannose metabolism: 1, 0
- Alanine, aspartate and glutamate metabolism: 1, 1
- Glyoxylate and dicarboxylate metabolism: 1, 0
- Oxidoreduction of electron transfer metabolites: 1, 0
- SUCC transport: 1, 1
- Lipopolysaccharide biosynthesis: 1, 1
- Thiamine metabolism: 1, 1
- Tryptophan metabolism: 1, 1
- Aminosugar metabolism: 1, 1
- UREA CYCLE: 1, 0

Biomass reaction Biomass reaction: 0.000215957 10-Formyltetrahydrofolate + 0.497466 L-Alanine + 0.000215957 S-Adenosyl-L-methionine + 0.286451 L-Arginine + 0.233442 L-Asparagine + 0.233442 L-Aspartate + 52.4155 ATP + 0.00504062 Calcium + 0.00504062 Chloride + 0.000557809 Coenzyme A + 9.68419e-05 Co2+ + 0.129292 CTP + 0.000686609 Cu2+ + 0.0886878 L-Cysteine + 0.0253397 DATP + 0.0261638 DCTP + 0.0261638 DGTP + 0.0253397 DTTP + 0.000215957 Flavin adenine dinucleotide oxidized + 0.00650293 Fe2+ + 0.00756142 Fe3+ + 0.254849 L-Glutamine + 0.254849 L-Glutamate + 0.59329 Glycine + 0.208303 GTP + 47.0666 H2O + 0.0917461 L-Histidine + 0.281354 L-Isoleucine + 0.189029 Potassium + 0.436303 L-Leucine + 0.332324 L-Lysine + 0.148832 L-Methionine + 0.00840103 Magnesium + 0.000215957 5,10-Methylenetetrahydrofolate + 0.000669178 Mn2+ + 9.68419e-05 Menaquinol 8 + 0.00177318 Nicotinamide adenine dinucleotide + 0.000432883 Nicotinamide adenine dinucleotide phosphate + 0.179414 L-Phenylalanine + 0.214074 L-Proline + 0.000215957 Pyridoxal 5'-phosphate + 0.000215957 Riboflavin + 0.208977 L-Serine + 0.004201 Sulfate + 0.000215957 5,6,7,8-Tetrahydrofolate + 0.000215957 Thiamine diphosphate + 0.245675 L-Threonine + 0.0550478 L-Tryptophan + 0.133541 L-Tyrosine + 0.0968419 Undecaprenyl-diphospho-N-acetylmuramoyl-(N-acetylglucosamine)-L-ala-D-glu-meso-2,6-diaminopimeloyl-D-ala-D-ala + 0.139553 UTP + 0.409798 L-Valine + 0.000330231 Zinc => 52.2462 ADP + 52.2462 H+ + 52.242 Phosphate + 0.749462 Diphosphate